Glycine biosynthesis in Fictibacillus arsenicus

Class: Amino-acid biosynthesis. Proteins placed by automatic annotation (unreviewed entries).

Sub-pathway: glycine from L-serine
Step 1 of 1: glycine hydroxymethyltransferase (EC 2.1.2.1). Genes: glyA (ABE41_019150, A0A1B1Z9L2)
  (6R)-5,10-methylene-5,6,7,8-tetrahydrofolate + glycine + H2O = (6S)-5,6,7,8-tetrahydrofolate + L-serine [RHEA:15481]
